# Glycerophospholipid metabolism - Desulfovibrio fairfieldensis
KEGG pathway dfi00564
Organism: Desulfovibrio fairfieldensis (Prokaryotes > Bacteria > Thermodesulfobacteriota > Desulfovibrio)
Derived from the reference map by orthology, which does not show that the pathway is active here.
Class: Metabolism > Lipid metabolism

Phosphatidylcholine (PC) biosynthesis, PE => PC (module M00091, complete in this genome)
1. Phosphatidylethanolamine => Phosphatidyl-N-methylethanolamine. S-Adenosyl-L-methionine + Phosphatidylethanolamine <=> S-Adenosyl-L-homocysteine + Phosphatidyl-N-methylethanolamine (R02056, EC 2.1.1.17). Catalysed by phosphatidylethanolamine/phosphatidyl-N-methylethanolamine N-methyltransferase: AXF13_13815.
2. Phosphatidyl-N-methylethanolamine => Phosphatidyl-N-dimethylethanolamine. S-Adenosyl-L-methionine + Phosphatidyl-N-methylethanolamine <=> S-Adenosyl-L-homocysteine + Phosphatidyl-N-dimethylethanolamine (R03424, EC 2.1.1.71). Catalysed by phosphatidylethanolamine/phosphatidyl-N-methylethanolamine N-methyltransferase: AXF13_13815.
3. Phosphatidyl-N-dimethylethanolamine => Phosphatidylcholine. S-Adenosyl-L-methionine + Phosphatidyl-N-dimethylethanolamine <=> S-Adenosyl-L-homocysteine + Phosphatidylcholine (R01320, EC 2.1.1.71). Catalysed by phosphatidylethanolamine/phosphatidyl-N-methylethanolamine N-methyltransferase: AXF13_13815.

Phosphatidylethanolamine (PE) biosynthesis, PA => PS => PE (module M00093, complete in this genome)
1. Phosphatidate => CDP-diacylglycerol. CTP + Phosphatidate <=> Diphosphate + CDP-diacylglycerol (R01799, EC 2.7.7.41). Catalysed by phosphatidate cytidylyltransferase: AXF13_11785.
2. CDP-diacylglycerol => Phosphatidylserine. CDP-diacylglycerol + L-Serine <=> CMP + Phosphatidylserine (R01800, EC 2.7.8.8). Catalysed by CDP-diacylglycerol---serine O-phosphatidyltransferase: AXF13_00440.
3. Phosphatidylserine => Phosphatidylethanolamine. Phosphatidylserine <=> Phosphatidylethanolamine + CO2 (R02055, EC 4.1.1.65). Catalysed by phosphatidylserine decarboxylase: AXF13_00435.

Further reactions
1,2-Diacyl-sn-glycerol => Phosphatidate. ATP + 1,2-Diacyl-sn-glycerol <=> ADP + Phosphatidate (R02240, EC 2.7.1.107). Catalysed by diacylglycerol kinase (ATP): AXF13_12575.
sn-Glycerol 3-phosphate <=> Glycerone phosphate. sn-Glycerol 3-phosphate + NAD+ <=> Glycerone phosphate + NADH + H+ (R00842, EC 1.1.1.94). Catalysed by glycerol-3-phosphate dehydrogenase (NAD(P)+): gpsA (AXF13_11585).
1-Acyl-sn-glycerol 3-phosphate => Phosphatidate. Phosphatidate + CoA <=> 1-Acyl-sn-glycerol 3-phosphate + Acyl-CoA (R02241, EC 2.3.1.51). Catalysed by 1-acyl-sn-glycerol-3-phosphate acyltransferase: AXF13_06455.
sn-Glycerol 3-phosphate <=> Glycerone phosphate. sn-Glycerol 3-phosphate + NADP+ <=> Glycerone phosphate + NADPH + H+ (R00844, EC 1.1.1.94). Catalysed by glycerol-3-phosphate dehydrogenase (NAD(P)+): gpsA.
sn-Glycerol 3-phosphate <=> Glycerone phosphate. sn-Glycerol 3-phosphate + FAD <=> Glycerone phosphate + FADH2 (R00848, EC 1.1.5.3). Catalysed by glycerol-3-phosphate dehydrogenase: AXF13_04395; glycerol-3-phosphate dehydrogenase subunit B: AXF13_04390; glycerol-3-phosphate dehydrogenase subunit C: AXF13_04385.
sn-Glycerol 3-phosphate => 1-Acyl-sn-glycerol 3-phosphate. Acyl phosphate + sn-Glycerol 3-phosphate <=> 1-Acyl-sn-glycerol 3-phosphate + Orthophosphate (R12241, EC 2.3.1.275). Catalysed by acyl phosphate:glycerol-3-phosphate acyltransferase: AXF13_13135.
CDP-diacylglycerol => Phosphatidylglycerophosphate. CDP-diacylglycerol + sn-Glycerol 3-phosphate <=> CMP + Phosphatidylglycerophosphate (R01801, EC 2.7.8.5). Catalysed by CDP-diacylglycerol---glycerol-3-phosphate 3-phosphatidyltransferase: AXF13_06335.
Phosphatidylglycerophosphate => Phosphatidylglycerol. Phosphatidylglycerophosphate + H2O <=> Phosphatidylglycerol + Orthophosphate (R02029, EC 3.1.3.27). Catalysed by phosphatidylglycerophosphatase A: AXF13_00395.
Phosphatidylglycerol => Cardiolipin. 2 Phosphatidylglycerol <=> Cardiolipin + Glycerol (R07390, EC 2.7.8.-). Catalysed by cardiolipin synthase A/B: AXF13_13515.

Modules complete in this genome
Phosphatidylcholine (PC) biosynthesis, PE => PC (M00091)
Phosphatidylethanolamine (PE) biosynthesis, PA => PS => PE (M00093)
